A KEGG organism pathway
Organism: Pseudochrobactrum algeriensis (Prokaryotes > Bacteria > Alphaproteobacteria > Pseudochrobactrum)
Derived from the reference map by orthology, which does not show that the pathway is active here.
Only part of this genome's gene assignments is listed here.

[Genes]
pnp (KHQ08_17625): polyribonucleotide nucleotidyltransferase [K00962; EC 2.7.7.8]
ruvC (KHQ08_14900): crossover junction endodeoxyribonuclease RuvC [K01159; EC 3.1.21.10]
dnaG (KHQ08_12070): DNA primase [K02316; EC 2.7.7.101]
polA (KHQ08_02480): DNA polymerase I [K02335; EC 2.7.7.7]
dnaE (KHQ08_07795): DNA polymerase III subunit alpha [K02337; EC 2.7.7.7]
KHQ08_06695: DNA polymerase III subunit chi [K02339; EC 2.7.7.7]
ruvA (KHQ08_14895): Holliday junction branch migration protein RuvA [K03550]
ruvB (KHQ08_14890): holliday junction DNA helicase RuvB [K03551; EC 5.6.2.4]
recA (KHQ08_09865): recombination protein RecA [K03553]
recO (KHQ08_06410): DNA repair protein RecO (recombination protein O) [K03584]
recF (KHQ08_01990): DNA replication and repair protein RecF [K03629]
recG (KHQ08_08490): ATP-dependent DNA helicase RecG [K03655; EC 5.6.2.4]
recR (KHQ08_02090): recombination protein RecR [K06187]
recJ (KHQ08_11195): single-stranded-DNA-specific exonuclease [K07462; EC 3.1.-.-]
addA (KHQ08_17320): ATP-dependent helicase/nuclease subunit A [K16898; EC 5.6.2.4, 3.1.-.-]
addB (KHQ08_17315): ATP-dependent helicase/nuclease subunit B [K16899; EC 5.6.2.4, 3.1.-.-]

Name of this pathway: Homologous recombination - Pseudochrobactrum algeriensis
KEGG pathway pscq03440
Class: Genetic Information Processing > Replication and repair

Homologous recombination (HR) is essential for the accurate repair of DNA double-strand breaks (DSBs), potentially lethal lesions. HR takes place in the late S-G2 phase of the cell cycle and involves the generation of a single-stranded region of DNA, followed by strand invasion, formation of a Holliday junction, DNA synthesis using the intact strand as a template, branch migration and resolution. It is investigated that RecA/Rad51 family proteins play a central role. The breast cancer susceptibility protein Brca2 and the RecQ helicase BLM (Bloom syndrome mutated) are tumor suppressors that maintain genome integrity, at least in part, through HR.
